Organism: Gloeobacter kilaueensis JS1. Proteins placed by automatic annotation (unreviewed entries).

Sub-pathway: IMP from hypoxanthine
Step 1 of 1: hypoxanthine phosphoribosyltransferase (EC 2.4.2.8). Genes: hprT (GKIL_2003, U5QKV5)
  GMP + diphosphate = guanine + 5-phospho-alpha-D-ribose 1-diphosphate [RHEA:25424]
  IMP + diphosphate = hypoxanthine + 5-phospho-alpha-D-ribose 1-diphosphate [RHEA:17973]

Pathway: IMP biosynthesis via salvage pathway (purine metabolism) in Gloeobacter kilaueensis JS1.
